Organism: Fluviicola taffensis DSM 16823, genome GCF_000194605.1 (Bacteroidota); 2 of 5 orthologous groups of one pathway present.

- XapA, Purine nucleoside phosphorylase (COG0005; EC 2.4.2.1): FLUTA_RS14265 (WP_218916799.1, 270 aa)
  (1) a purine D-ribonucleoside + phosphate = a purine nucleobase + alpha-D-ribose 1-phosphate. (2) a purine 2'-deoxy-D-ribonucleoside + phosphate = a purine nucleobase + 2-deoxy-alpha-D-ribose 1-phosphate
- Apt, Adenine/guanine phosphoribosyltransferases (COG0503; EC 2.4.2.7): FLUTA_RS10745 (WP_245545477.1, 176 aa)
  AMP + diphosphate = 5-phospho-alpha-D-ribose 1-diphosphate + adenine
Not found in this genome: DeoD (COG0813), HptA (COG0634), Hpt1 (COG2236)

Pathway or system: Purine salvage.
